Organism: Gossypium hirsutum
Source: MapMan bin assignment (PLAZA 5.0)

Aminotransferase (9):
Gohir.A03G155100 Gohir.D02G178301 Gohir.D02G178200 Gohir.A13G147200 Gohir.A13G055400 Gohir.D02G178100 Gohir.A03G155200 Gohir.D13G152212 Gohir.D13G066700

Homogentisate dioxygenase (2):
Gohir.A01G059400, Gohir.D01G045400

Maleylacetoacetate isomerase (4):
Gohir.A10G068200, Gohir.A12G101900, Gohir.D10G083000, Gohir.D12G104900

Fumarylacetoacetate hydrolase (4):
Gohir.A05G174500, Gohir.A06G205600, Gohir.D06G215900, Gohir.D05G177500

MapMan bin: Amino acid metabolism > degradation > aromatic amino acid > tyrosine
Identifier: 4.2.8.4
Parent bin: Amino acid metabolism > degradation > aromatic amino acid
Child terms with annotated genes: Amino acid metabolism > degradation > aromatic amino acid > tyrosine > tyrosine aminotransferase (TAT) (9); Amino acid metabolism > degradation > aromatic amino acid > tyrosine > homogentisate dioxygenase (2); Amino acid metabolism > degradation > aromatic amino acid > tyrosine > maleylacetoacetate isomerase (4); Amino acid metabolism > degradation > aromatic amino acid > tyrosine > fumarylacetoacetate hydrolase (FAH) (4)
